Organism: Trochodendron aralioides
Source: MapMan bin assignment (PLAZA 5.0)

Genes assigned to this bin (1):
- TAR622G1238

MapMan bin: Cell wall organisation > hemicellulose > xyloglucan > biosynthesis > 1,2-alpha-fucosyltransferase (FUT)
Identifier: 21.2.1.1.4
Parent bin: Cell wall organisation > hemicellulose > xyloglucan > biosynthesis
